Transport in Caldithrix abyssi DSM 13497 LF13
Subsystem of EMBL GEMs Caldithrix abyssi DSM 13497 LF13, a genome-scale metabolic model of Caldithrix abyssi DSM 13497 LF13. It holds 55 reactions and 43 genes.
The model file names no subsystems; reactions are grouped by the subsystem or pathway that their identifiers have in BiGG, VMH, KEGG or MetaCyc, so a group may be only a fragment of its pathway.

reaction | equation | compartment | EC | gene rule | PMID
2PGLYCt6: 2 Phosphoglycolate transport inout via proton symport | H+ [extracellular space] + 2-Phosphoglycolate [extracellular space] <=> 2-Phosphoglycolate [cytosol] + H+ [cytosol] | several | - | - | -
3AMPt6: 3  AMP transport inout via proton symport | 3'-AMP [extracellular space] + H+ [extracellular space] <=> H+ [cytosol] + 3'-AMP [cytosol] | several | - | - | -
3CMPt6: 3  CMP transport in via proton symport | 3'-cmp [extracellular space] + H+ [extracellular space] <=> H+ [cytosol] + 3'-cmp [cytosol] | several | - | - | -
3GMPt6: Guanosine 3  phsophate transport inout via proton symport | 3'-GMP [extracellular space] + H+ [extracellular space] <=> H+ [cytosol] + 3'-GMP [cytosol] | several | - | - | -
3UMPt6: 3  UMP transport in via proton symport | 3'-UMP [extracellular space] + H+ [extracellular space] <=> H+ [cytosol] + 3'-UMP [cytosol] | several | - | - | -
ADNt2: Adenosine transport in via proton symport | Adenosine [extracellular space] + H+ [extracellular space] => Adenosine [cytosol] + H+ [cytosol] | several | - | WP_006927444.1 | -
ARBabc: L-arabinose transport via ABC system | ATP [cytosol] + H2O [cytosol] + L-Arabinose [extracellular space] => ADP [cytosol] + L-Arabinose [cytosol] + H+ [cytosol] + Phosphate [cytosol] | several | 3.6.3.17 | WP_006929009.1 or (WP_006929010.1 and WP_006929011.1 and WP_081475102.1) | -
ARBt2r: L-arabinose transport via proton symport | L-Arabinose [extracellular space] + H+ [extracellular space] <=> L-Arabinose [cytosol] + H+ [cytosol] | several | - | - | -
ASPt2r: L aspartate reversible transport via proton symport | L-Aspartate [extracellular space] + H+ [extracellular space] <=> L-Aspartate [cytosol] + H+ [cytosol] | several | - | WP_006927662.1 | -
CD2abc1: Cadmium transport out via ABC system | ATP [cytosol] + Cadmium [cytosol] + H2O [cytosol] => ADP [cytosol] + H+ [cytosol] + Phosphate [cytosol] + Cadmium [extracellular space] | several | 3.6.3.46 | WP_006927944.1 | -
CD2t4: Cadminum transport out via antiport | Cadmium [cytosol] + H+ [extracellular space] + Potassium [extracellular space] => H+ [cytosol] + Potassium [cytosol] + Cadmium [extracellular space] | several | - | WP_006926841.1 | -
CITt12: Citrate transport in via Ni complex | Citrate [extracellular space] + H+ [extracellular space] + Nickel [extracellular space] => Citrate [cytosol] + H+ [cytosol] + Nickel [cytosol] | several | - | - | -
Cut1: Copper export via ATPase | ATP [cytosol] + Cu2+ [cytosol] + H2O [cytosol] => ADP [cytosol] + H+ [cytosol] + Phosphate [cytosol] + Cu2+ [extracellular space] | several | 3.6.3.4 | WP_006927877.1 or WP_006930315.1 | -
CYTDt2: Cytidine transport in via proton symport | Cytidine [extracellular space] + H+ [extracellular space] => Cytidine [cytosol] + H+ [cytosol] | several | - | WP_006927444.1 | -
DALAt2r: D-alanine transport via proton symport | D-Alanine [extracellular space] + H+ [extracellular space] <=> D-Alanine [cytosol] + H+ [cytosol] | several | - | WP_006930031.1 | -
DDCAt2pp: Dodecanoate transport via proton symport | Dodecanoate (n-C12:0) [periplasm] + H+ [periplasm] => Dodecanoate (n-C12:0) [cytosol] + H+ [cytosol] | several | - | - | -
DHAt: Dihydroxyacetone transport via facilitated diffusion | Dihydroxyacetone [extracellular space] <=> Dihydroxyacetone [cytosol] | several | - | - | -
DSERt2: D-serine transport via proton symport | H+ [extracellular space] + D-Serine [extracellular space] <=> H+ [cytosol] + D-Serine [cytosol] | several | - | WP_006930031.1 | -
FE2abc: Iron (II) transport via ABC system | ATP [cytosol] + H2O [cytosol] + Fe2+ [extracellular space] => ADP [cytosol] + Fe2+ [cytosol] + H+ [cytosol] + Phosphate [cytosol] | several | - | WP_006928676.1 or WP_006929883.1 | -
FEDCabc: Iron  III  dicitrate transport via ABC system | ATP [cytosol] + H2O [cytosol] + 2 Citrate [extracellular space] + Fe3+ [extracellular space] => ADP [cytosol] + 2 Citrate [cytosol] + Fe3+ [cytosol] + H+ [cytosol] + Phosphate [cytosol] | several | - | WP_006929936.1 | -
FRUpts: D-fructose transport via PEP:Pyr PTS | Phosphoenolpyruvate [cytosol] + D-Fructose [extracellular space] => D-Fructose 1-phosphate [cytosol] + Pyruvate [cytosol] | several | - | WP_006928394.1 or WP_006928536.1 or (WP_006927926.1 and WP_006927927.1 and WP_006928536.1) | -
GALt2: D galactose transport in via proton symport | D-Galactose [extracellular space] + H+ [extracellular space] => D-Galactose [cytosol] + H+ [cytosol] | several | - | WP_006927236.1 | -
GLUabc: L-glutamate transport via ABC system | ATP [cytosol] + H2O [cytosol] + L-Glutamate [extracellular space] => ADP [cytosol] + L-Glutamate [cytosol] + H+ [cytosol] + Phosphate [cytosol] | several | 3.6.3.21 | WP_006927685.1 and WP_006927687.1 | -
GLUt2r: L glutamate transport via proton symport  reversible | L-Glutamate [extracellular space] + H+ [extracellular space] <=> L-Glutamate [cytosol] + H+ [cytosol] | several | - | WP_006927662.1 | -
GLUCAN2abc: Glucan transport via ATP transporter | ATP [cytosol] + H2O [cytosol] + Beta-1,3/1,4-glucan (Barley, n=6, Glc beta1->3,4 Glc) [extracellular space] => ADP [cytosol] + H+ [cytosol] + Phosphate [cytosol] + Beta-1,3/1,4-glucan (Barley, n=6, Glc beta1->3,4 Glc) [cytosol] | several | - | - | -
GLUCANabc: Glucan transport via ATP transporter | ATP [cytosol] + H2O [cytosol] + Beta-1,3/1,4-glucan (Barley, n=4, Glc beta1->3,4 Glc) [extracellular space] => ADP [cytosol] + H+ [cytosol] + Phosphate [cytosol] + Beta-1,3/1,4-glucan (Barley, n=4, Glc beta1->3,4 Glc) [cytosol] | several | - | - | -
HDCAt2pp: Hexadecanoate transport via proton symport | H+ [periplasm] + Hexadecanoate (n-C16:0) [periplasm] => H+ [cytosol] + Hexadecanoate (n-C16:0) [cytosol] | several | - | WP_006930669.1 | -
INSTt2: Inositol transport in via proton symport | H+ [extracellular space] + Myo-Inositol [extracellular space] <=> H+ [cytosol] + Myo-Inositol [cytosol] | several | - | - | -
Kt1: Potassium transport via uniport (facilitated diffusion) | Potassium [extracellular space] => Potassium [cytosol] | several | - | WP_081474990.1 | -
LACpts: Lactose transport via PEP:Pyr PTS | Phosphoenolpyruvate [cytosol] + Lactose [extracellular space] => Pyruvate [cytosol] + Lactose-6-phosphate [cytosol] | several | - | - | -
LMN2abc: Laminoribiose transport via ABC-transporter | ATP [cytosol] + H2O [cytosol] + Laminaribiose [extracellular space] => ADP [cytosol] + H+ [cytosol] + Phosphate [cytosol] + Laminaribiose [cytosol] | several | - | - | -
MALt10: Malate HNa lactate antiporter | L-Lactate [cytosol] + Sodium [cytosol] + 2 H+ [extracellular space] + L-Malate [extracellular space] => 2 H+ [cytosol] + L-Malate [cytosol] + L-Lactate [extracellular space] + Sodium [extracellular space] | several | - | WP_006930582.1 | -
MALTHXabc: Maltohexaose transport via ABC system | ATP [cytosol] + H2O [cytosol] + Maltohexaose [extracellular space] => ADP [cytosol] + H+ [cytosol] + Maltohexaose [cytosol] + Phosphate [cytosol] | several | - | - | -
MANTTRabc: Mannotetraose transport via ABC transporter | ATP [cytosol] + H2O [cytosol] + Mannotetraose [extracellular space] => ADP [cytosol] + H+ [cytosol] + Phosphate [cytosol] + Mannotetraose [cytosol] | several | - | - | -
MGt5: Magnesium transport in/out via permease (no H+) | Magnesium [extracellular space] => Magnesium [cytosol] | several | - | WP_006928819.1 | -
MNabc: Manganese transport via ABC system | ATP [cytosol] + H2O [cytosol] + Mn2+ [extracellular space] => ADP [cytosol] + H+ [cytosol] + Mn2+ [cytosol] + Phosphate [cytosol] | several | 3.6.3.35 | WP_006928504.1 and WP_006928505.1 and WP_006928506.1 and WP_006928507.1 | -
NAt3_2: Sodium proton antiporter (H:NA is 2) | Sodium [cytosol] + 2 H+ [extracellular space] => 2 H+ [cytosol] + Sodium [extracellular space] | several | - | WP_006929055.1 | -
OAO5t3pp: O-antigen unit (O5) translocase | H+ [periplasm] + Undecaprenyl diphosphate galactose-rhamnose-mannose-abequose-acetyl [cytosol] => H+ [cytosol] + Undecaprenyl diphosphate galactose-rhamnose-mannose-abequose-acetyl [periplasm] | several | - | - | -
OAO5t3ex: O-antigen unit (O5) translocase | Undecaprenyl diphosphate galactose-rhamnose-mannose-abequose-acetyl [periplasm] => Undecaprenyl diphosphate galactose-rhamnose-mannose-abequose-acetyl [extracellular space] | several | - | - | -
OCDCAt2pp: Octadecanoate transport via proton symport | H+ [periplasm] + Octadecanoate (n-C18:0) [periplasm] => H+ [cytosol] + Octadecanoate (n-C18:0) [cytosol] | several | - | - | -
OCDCEAt2pp: Octadecenoate transport via proton symport | H+ [periplasm] + Octadecenoate (n-C18:1) [periplasm] => H+ [cytosol] + Octadecenoate (n-C18:1) [cytosol] | several | - | - | -
PDIMAT: Pdima translocase | Phthiocerol dimycocerosate A (Mtb) [cytosol] => Phthiocerol dimycocerosate A (Mtb) [extracellular space] | several | - | - | -
PIabc: Phosphate transport via ABC system | ATP [cytosol] + H2O [cytosol] + Phosphate [extracellular space] => ADP [cytosol] + H+ [cytosol] + 2 Phosphate [cytosol] | several | 3.6.3.27 | WP_006929828.1 or (WP_006929825.1 and WP_006929826.1 and WP_006929827.1 and WP_006929828.1) | -
PPANA: Inorganic diphosphatase (sodium translocation) | H2O [cytosol] + Sodium [cytosol] + Diphosphate [cytosol] => H+ [cytosol] + 2 Phosphate [cytosol] + Sodium [extracellular space] | several | - | WP_006929228.1 | -
RNF: Ferredoxin:NAD oxidoreductase ( 2 protons traslocation) | 3 H+ [cytosol] + NAD+ [cytosol] + Ferredoxin (reduced form 4:2) [cytosol] => NADH [cytosol] + 2 H+ [extracellular space] + Ferredoxin (oxidized form 4:2) [cytosol] | several | - | WP_006926881.1 and WP_006926882.1 and WP_006926883.1 and WP_006926884.1 and WP_006926885.1 and WP_006926886.1 | -
SO4t2: Sulfate transport in via proton symport | H+ [extracellular space] + Sulfate [extracellular space] => H+ [cytosol] + Sulfate [cytosol] | several | - | WP_006928421.1 or WP_006929334.1 | -
SPMDt2pp: Spermidine transport in via proton symport | H+ [periplasm] + Spermidine [periplasm] => H+ [cytosol] + Spermidine [cytosol] | several | - | - | -
St: Sulfur diffusion | Sulfur [extracellular space] <=> Sulfur [cytosol] | several | - | none (spontaneous) | -
THMDt2: Thymidine transport in via proton symport | H+ [extracellular space] + Thymidine [extracellular space] => H+ [cytosol] + Thymidine [cytosol] | several | - | WP_006927444.1 | -
TREpts: Trehalose transport via PEP:Pyr PTS | Phosphoenolpyruvate [cytosol] + Trehalose [extracellular space] => Pyruvate [cytosol] + Alpha,alpha'-Trehalose 6-phosphate [cytosol] | several | 2.7.1.69 | - | -
TTDCAt2pp: Tetradecanoate transport via proton symport | H+ [periplasm] + Tetradecanoate (n-C14:0) [periplasm] => H+ [cytosol] + Tetradecanoate (n-C14:0) [cytosol] | several | - | - | -
XYL3abc: Xylotriose ABC transport | ATP [cytosol] + H2O [cytosol] + Xylotriose [extracellular space] => ADP [cytosol] + H+ [cytosol] + Phosphate [cytosol] + Xylotriose [cytosol] | several | - | - | -
XYLANabc: Oligo-xylan ABC transport | ATP [cytosol] + H2O [cytosol] + Xylan (4 backbone units, 1 glcur side chain) [extracellular space] => ADP [cytosol] + H+ [cytosol] + Phosphate [cytosol] + Xylan (4 backbone units, 1 glcur side chain) [cytosol] | several | - | - | -
XYLBabc: Xylobiose ABC transport | ATP [cytosol] + H2O [cytosol] + Xylobiose [extracellular space] => ADP [cytosol] + H+ [cytosol] + Phosphate [cytosol] + Xylobiose [cytosol] | several | - | - | -
ZN2t4: Zinc transport out via antiport | Zinc [cytosol] + H+ [extracellular space] + Potassium [extracellular space] => H+ [cytosol] + Potassium [cytosol] + Zinc [extracellular space] | several | - | WP_006926841.1 | -